UDP-N-acetyl-alpha-D-glucosamine biosynthesis in Arenimonas caeni

Class: Nucleotide-sugar biosynthesis. Proteins placed by automatic annotation (unreviewed entries).

Sub-pathway: UDP-N-acetyl-alpha-D-glucosamine from N-acetyl-alpha-D-glucosamine 1-phosphate
Step 1 of 1: UDP-N-acetylglucosamine diphosphorylase (EC 2.7.7.23); glucosamine-1-phosphate N-acetyltransferase (EC 2.3.1.157). Genes: glmU (C6N40_11490, A0A2P6M6W9)
  N-acetyl-alpha-D-glucosamine 1-phosphate + UTP + H(+) = UDP-N-acetyl-alpha-D-glucosamine + diphosphate [RHEA:13509]
  alpha-D-glucosamine 1-phosphate + acetyl-CoA = N-acetyl-alpha-D-glucosamine 1-phosphate + CoA + H(+) [RHEA:13725]
